Organism: Bos taurus

Ligands in cell-cell communication lists:
CCL14: listed by ConnectomeDB2025; inferred from the human pair; PMID 11085751, 9687537
CCL16: listed by ConnectomeDB2025; inferred from the human pair; PMID 10910894, 11470772
CCL2 (C-C motif chemokine 2): listed by ConnectomeDB2025; inferred from the human pair; PMID 7679328
CCL26: listed by ConnectomeDB2025; inferred from the human pair; PMID 15039444
CCL3 (C-C motif chemokine 3): listed by ConnectomeDB2025; inferred from the human pair; PMID 11170631, 12381680, 9624164
CCL4 (C-C motif chemokine 4): listed by ConnectomeDB2025; inferred from the human pair; PMID 12381680
CCL5 (C-C motif chemokine 5): listed by ConnectomeDB2025; inferred from the human pair; PMID 11116158, 12270118, 14637022, 9289016, 9624164
CCL8 (C-C motif chemokine 8): listed by ConnectomeDB2025; inferred from the human pair; PMID 7545673, 8530354, 9115216
LOC508666: listed by ConnectomeDB2025; inferred from the human pair; PMID 9346309, 10660125, 12381680, 9558365, 9886417
PF4 (Platelet factor 4): listed by ConnectomeDB2025; inferred from the human pair; PMID 29930254

Receptor: CCR1